One subsystem of EMBL GEMs Pseudonocardia thermophila DSM 43832, a genome-scale metabolic model of Pseudonocardia thermophila DSM 43832: 10 reactions and 2 genes.
The model file names no subsystems; reactions are grouped by the subsystem or pathway that their identifiers have in BiGG, VMH, KEGG or MetaCyc, so a group may be only a fragment of its pathway.

1. FASm220
   3 H+ + (S)-Methylmalonyl-CoA + 2 NADPH + Arachidic acid => CO2 + CoA + H2O + 2 NADP+ + Methyl behenic acid  (cytosol)
   Genes: WP_073457665.1

2. FASm240
   3 H+ + (S)-Methylmalonyl-CoA + 2 NADPH + Methyl behenic acid => CO2 + CoA + H2O + 2 NADP+ + Dimethyl lignoceric acid  (cytosol)
   Genes: WP_073457665.1

3. FASm260
   3 H+ + (S)-Methylmalonyl-CoA + 2 NADPH + Dimethyl lignoceric acid => CO2 + CoA + H2O + 2 NADP+ + Tri-methyl hexacosanoate  (cytosol)
   Genes: WP_073457665.1

4. FASm280
   3 H+ + (S)-Methylmalonyl-CoA + 2 NADPH + Tri-methyl hexacosanoate => CO2 + CoA + H2O + 2 NADP+ + Tetra-methyl octacosanoate  (cytosol)
   Genes: WP_073457665.1

5. PDIMAS
   2 H+ + 2 Tetra-methyl octacosanoate + Phthiocerol A => 2 H2O + Phthiocerol dimycocerosate A (Mtb)  (cytosol)
   Genes: WP_073456420.1

6. ARACHTA
   Acyl carrier protein + Arachidyl coenzyme A <=> CoA + Eicosanoyl-ACP (n-C20:0)  (cytosol)

7. PREPTHS
   14 H+ + 2 Malonyl-CoA + 2 (S)-Methylmalonyl-CoA + 10 NADPH + Eicosanoyl-ACP (n-C20:0) => 2 CO2 + 4 CoA + 5 H2O + 10 NADP+ + Phthiocerol precursor bound ACP  (cytosol)

8. PREPHACPH
   H2O + Phthiocerol precursor bound ACP => Acyl carrier protein + H+ + Phthiocerol precursor  (cytosol)

9. PHTHDLS
   H+ + Phthiocerol precursor => CO2 + Phthiodolone  (cytosol)

10. PHTHS
   S-Adenosyl-L-methionine + NADPH + Phthiodolone => S-Adenosyl-L-homocysteine + NADP+ + Phthiocerol A  (cytosol)

Genes: WP_073457665.1, WP_073456420.1

Subsystem: Membrane Metabolism